Phenylacetate degradation in Streptomyces lasalocidi

Class: Aromatic compound metabolism. Proteins placed by automatic annotation (unreviewed entries).

Member: phenylacetate--CoA ligase (EC 6.2.1.30). Genes: paaF (E4U91_03660, A0A4U5WC28)
  2-phenylacetate + ATP + CoA = phenylacetyl-CoA + AMP + diphosphate [RHEA:20956]
